L-lysine biosynthesis via AAA pathway in Chloroflexus islandicus

Class: Amino-acid biosynthesis. Proteins placed by automatic annotation (unreviewed entries).

Sub-pathway: L-alpha-aminoadipate from 2-oxoglutarate
Step 1 of 5: homocitrate synthase (EC 2.3.3.14). Genes: A6A03_06150 (A0A178LRF0)
  acetyl-CoA + 2-oxoglutarate + H2O = (2R)-homocitrate + CoA + H(+) [RHEA:12929]

Sub-pathway: L-lysine from L-alpha-aminoadipate (Thermus route)
Step 2 of 5: [amino-group carrier protein]-L-2-aminoadipate 6-kinase (EC 2.7.2.17). Genes: lysZ (A6A03_02090, A0A178MB98)
  [amino-group carrier protein]-C-terminal-N-(1,4-dicarboxybutan-1-yl)-L-glutamine + ATP = [amino-group carrier protein]-C-terminal-N-(1-carboxy-5-phosphooxy-5-oxopentan-1-yl)-L-glutamine + ADP [RHEA:41944]
Step 3 of 5: [amino-group carrier protein]-6-phospho-L-2-aminoadipate reductase (EC 1.2.1.103). Genes: lysY (A6A03_06115, A0A178LRR1)
  [amino-group carrier protein]-C-terminal-N-(1-carboxy-5-oxopentan-1-yl)-L-glutamine + phosphate + NADP(+) = [amino-group carrier protein]-C-terminal-N-(1-carboxy-5-phosphooxy-5-oxopentan-1-yl)-L-glutamine + NADPH + H(+) [RHEA:41948]
Step 4 of 5: [amino group carrier protein]-gamma-(L-lysyl)-L-glutamate aminotransferase (EC 2.6.1.118). Genes: lysJ (A6A03_03770, A0A178M5L7)
  [amino-group carrier protein]-C-terminal-gamma-(L-lysyl)-L-glutamate + 2-oxoglutarate = [amino-group carrier protein]-C-terminal-N-(1-carboxy-5-oxopentan-1-yl)-L-glutamine + L-glutamate [RHEA:41952]
Step 5 of 5: [amino group carrier protein]-lysine hydrolase (EC 3.5.1.130). Genes: lysK (A6A03_09415, A0A178MGB4)
  [amino-group carrier protein]-C-terminal-gamma-(L-lysyl)-L-glutamate + H2O = [amino-group carrier protein]-C-terminal-L-glutamate + L-lysine [RHEA:48684]
